Fatty acid synthesis in Alloscardovia omnicolens F0580
Subsystem of AGORA2 Alloscardovia omnicolens F0580, a genome-scale metabolic model of Alloscardovia omnicolens F0580, version 2.01. It holds 59 reactions and 3 genes.

1. 3-methylbutanoyl-ACPmalonyl-[acyl-carrier-protein] C-acyltransferase (decarboxylating), EC 2.3.1.41
   3-methylbutanoyl-ACP,isovaleryl-ACP + H+ + Malonyl-[acyl-carrier protein] => 5-methyl-3-oxo-hexanoyl-ACP + acyl carrier protein + CO2  (cytosol)

2. 5-methyl-3-oxo-hexanoyl-ACPNADP+ oxidoreductase, EC 1.1.1.100
   5-methyl-3-oxo-hexanoyl-ACP + H+ + NADPH <=> 5-methyl-3-hydroxy-hexanoyl-ACP + NADP+  (cytosol)

3. 5-methyl-3-hydroxy-hexanoyl-ACP hydro-lyase, EC 4.2.1.59
   5-methyl-3-hydroxy-hexanoyl-ACP => 5-methyl-trans-hex-2-enoyl-ACP + H2O  (cytosol)

4. 5mthex2eACP[c][e]:nad[c]P+ oxidoreductase (A-specific), EC 1.3.1.10
   5-methyl-trans-hex-2-enoyl-ACP + H+ + NADPH => 5-methyl-hexanoyl-ACP + NADP+  (cytosol)

5. 5-methyl-hexanoyl-ACPmalonyl-[acyl-carrier-protein] C-acyltransferase (decarboxylating), EC 2.3.1.41
   5-methyl-hexanoyl-ACP + H+ + Malonyl-[acyl-carrier protein] => 7-methyl-3-oxo-octanoyl-ACP + acyl carrier protein + CO2  (cytosol)

6. 7-methyl-3-oxo-octanoyl-ACPNADP+ oxidoreductase, EC 1.1.1.100
   7-methyl-3-oxo-octanoyl-ACP + H+ + NADPH <=> 7-methyl-3-hydroxy-octanoyl-ACP + NADP+  (cytosol)

7. 7-methyl-3-hydroxy-octanoyl-ACP hydro-lyase, EC 4.2.1.59
   7-methyl-3-hydroxy-octanoyl-ACP => 7-methyl-trans-oct-2-enoyl-ACP + H2O  (cytosol)

8. 7mtoct2eACP[c][e]:nad[c]P+ oxidoreductase (A-specific), EC 1.3.1.10
   7-methyl-trans-oct-2-enoyl-ACP + H+ + NADPH => 7-methyl-octanoyl-ACP + NADP+  (cytosol)

9. 7-methyl-octanoyl-ACPmalonyl-[acyl-carrier-protein] C-acyltransferase (decarboxylating), EC 2.3.1.41
   7-methyl-octanoyl-ACP + H+ + Malonyl-[acyl-carrier protein] => 9-methyl-3-oxo-decanoyl-ACP + acyl carrier protein + CO2  (cytosol)

10. 9-methyl-3-oxo-decanoyl-ACPNADP+ oxidoreductase, EC 1.1.1.100
   9-methyl-3-oxo-decanoyl-ACP + H+ + NADPH <=> 9-methyl-3-hydroxy-decanoyl-ACP + NADP+  (cytosol)

11. 9-methyl-3-hydroxy-decanoyl-ACP hydro-lyase, EC 4.2.1.59
   9-methyl-3-hydroxy-decanoyl-ACP => 9-methyl-trans-dec-2-enoyl-ACP + H2O  (cytosol)

12. 9-methyl-trans-dec-2-enoyl-ACPNAD+ oxidoreductase (A-specific), EC 1.3.1.9
   9-methyl-trans-dec-2-enoyl-ACP + H+ + NADH => 9-methyl-decanoyl-ACP + NAD+  (cytosol)

13. 9-methyl-decanoyl-ACPmalonyl-[acyl-carrier-protein] C-acyltransferase (decarboxylating), EC 2.3.1.41
   9-methyl-decanoyl-ACP + H+ + Malonyl-[acyl-carrier protein] => 11-methyl-3-oxo-dodecanoyl-ACP + acyl carrier protein + CO2  (cytosol)

14. 11-methyl-3-oxo-dodecanoyl-ACPNADP+ oxidoreductase, EC 1.1.1.100
   11-methyl-3-oxo-dodecanoyl-ACP + H+ + NADPH <=> 11-methyl-3-hydroxy-dodecanoyl-ACP + NADP+  (cytosol)

15. 11-methyl-3-hydroxy-dodecanoyl-ACP hydro-lyase, EC 4.2.1.59
   11-methyl-3-hydroxy-dodecanoyl-ACP => 11-methyl-trans-dodec-2-enoyl-ACP + H2O  (cytosol)

16. 11-methyl-trans-dodec-2-enoyl-ACPNAD+ oxidoreductase (A-specific), EC 1.3.1.9
   11-methyl-trans-dodec-2-enoyl-ACP + H+ + NADH => 11-methyl-dodecanoyl-ACP + NAD+  (cytosol)

17. 11-methyl-dodecanoyl-ACPmalonyl-[acyl-carrier-protein] C-acyltransferase (decarboxylating), EC 2.3.1.41
   11-methyl-dodecanoyl-ACP + H+ + Malonyl-[acyl-carrier protein] => 13-methyl-3-oxo-tetra-decanoyl-ACP + acyl carrier protein + CO2  (cytosol)

18. 13-methyl-3-oxo-tetra-decanoyl-ACPNADP+ oxidoreductase, EC 1.1.1.100
   13-methyl-3-oxo-tetra-decanoyl-ACP + H+ + NADPH <=> 13-methyl-3-hydroxy-tetra-decanoyl-ACP + NADP+  (cytosol)

19. 13-methyl-3-hydroxy-tetra-decanoyl-ACP hydro-lyase, EC 4.2.1.59
   13-methyl-3-hydroxy-tetra-decanoyl-ACP => 13-methyl-trans-tetra-dec-2-enoyl-ACP + H2O  (cytosol)

20. 13-methyl-trans-tetra-dec-2-enoyl-ACPNAD+ oxidoreductase (A-specific), EC 1.3.1.9
   13-methyl-trans-tetra-dec-2-enoyl-ACP + H+ + NADH => 13-methyl-tetra-decanoyl-ACP + NAD+  (cytosol)

21. 13-methyl-tetra-decanoyl-ACPmalonyl-[acyl-carrier-protein] C-acyltransferase (decarboxylating), EC 2.3.1.41
   13-methyl-tetra-decanoyl-ACP + H+ + Malonyl-[acyl-carrier protein] => 15-methyl-3-oxo-hexa-decanoyl-ACP + acyl carrier protein + CO2  (cytosol)

22. 15-methyl-3-oxo-hexa-decanoyl-ACPNADP+ oxidoreductase, EC 1.1.1.100
   15-methyl-3-oxo-hexa-decanoyl-ACP + H+ + NADPH <=> 15-methyl-3-hydroxy-hexa-decanoyl-ACP + NADP+  (cytosol)

23. 15-methyl-3-hydroxy-hexa-decanoyl-ACP hydro-lyase, EC 4.2.1.59
   15-methyl-3-hydroxy-hexa-decanoyl-ACP => 15-methyl-trans-hexa-dec-2-enoyl-ACP + H2O  (cytosol)

24. 15mtpalm2eACP[c][e]:nad[c]P+ oxidoreductase (A-specific), EC 1.3.1.10
   15-methyl-trans-hexa-dec-2-enoyl-ACP + H+ + NADPH => 15-methyl-hexa-decanoyl-ACP + NADP+  (cytosol)

25. 4-methyl-3-oxo-hexanoyl-ACPmalonyl-[acyl-carrier-protein] C-acyltransferase (decarboxylating), EC 2.3.1.41
   2-methylbutanoyl-ACP,2-methylbutyryl-ACP + H+ + Malonyl-[acyl-carrier protein] => 4-methyl-3-oxo-hexanoyl-ACP + acyl carrier protein + CO2  (cytosol)

26. 4-methyl-3-oxo-hexanoyl-ACPNADP+ oxidoreductase, EC 1.1.1.100
   4-methyl-3-oxo-hexanoyl-ACP + H+ + NADPH <=> 4-methyl-3-hydroxy-hexanoyl-ACP + NADP+  (cytosol)

27. 4-methyl-3-hydroxy-hexanoyl-ACP hydro-lyase, EC 4.2.1.59
   4-methyl-3-hydroxy-hexanoyl-ACP => 4-methyl-trans-hex-2-enoyl-ACP + H2O  (cytosol)

28. 4mthex2eACP[c][e]:nad[c]P+ oxidoreductase (A-specific), EC 1.3.1.10
   4-methyl-trans-hex-2-enoyl-ACP + H+ + NADPH => 4-methyl-hexanoyl-ACP + NADP+  (cytosol)

29. 4-methyl-hexanoyl-ACPmalonyl-[acyl-carrier-protein] C-acyltransferase (decarboxylating), EC 2.3.1.41
   4-methyl-hexanoyl-ACP + H+ + Malonyl-[acyl-carrier protein] => 6-methyl-3-oxo-octanoyl-ACP + acyl carrier protein + CO2  (cytosol)

30. 6-methyl-3-oxo-octanoyl-ACPNADP+ oxidoreductase, EC 1.1.1.100
   6-methyl-3-oxo-octanoyl-ACP + H+ + NADPH <=> 6-methyl-3-hydroxy-octanoyl-ACP + NADP+  (cytosol)

31. 6-methyl-3-hydroxy-octanoyl-ACP hydro-lyase, EC 4.2.1.59
   6-methyl-3-hydroxy-octanoyl-ACP => 6-methyl-trans-oct-2-enoyl-ACP + H2O  (cytosol)

32. 6-methyl-trans-oct-2-enoyl-ACPNAD+ oxidoreductase (A-specific), EC 1.3.1.9
   6-methyl-trans-oct-2-enoyl-ACP + H+ + NADH => 6-methyl-octanoyl-ACP + NAD+  (cytosol)

33. 6-methyl-octanoyl-ACPmalonyl-[acyl-carrier-protein] C-acyltransferase (decarboxylating), EC 2.3.1.41
   6-methyl-octanoyl-ACP + H+ + Malonyl-[acyl-carrier protein] => 8-methyl-3-oxo-decanoyl-ACP + acyl carrier protein + CO2  (cytosol)

34. 8-methyl-3-oxo-decanoyl-ACPNADP+ oxidoreductase, EC 1.1.1.100
   8-methyl-3-oxo-decanoyl-ACP + H+ + NADPH <=> 8-methyl-3-hydroxy-decanoyl-ACP + NADP+  (cytosol)

35. 8-methyl-3-hydroxy-decanoyl-ACP hydro-lyase, EC 4.2.1.59
   8-methyl-3-hydroxy-decanoyl-ACP => 8-methyl-trans-dec-2-enoyl-ACP + H2O  (cytosol)

36. 8-methyl-trans-dec-2-enoyl-ACPNAD+ oxidoreductase (A-specific), EC 1.3.1.9
   8-methyl-trans-dec-2-enoyl-ACP + H+ + NADH => 8-methyl-decanoyl-ACP + NAD+  (cytosol)

37. 8-methyl-decanoyl-ACPmalonyl-[acyl-carrier-protein] C-acyltransferase (decarboxylating), EC 2.3.1.41
   8-methyl-decanoyl-ACP + H+ + Malonyl-[acyl-carrier protein] => 10-methyl-3-oxo-dodecanoyl-ACP + acyl carrier protein + CO2  (cytosol)

38. 10-methyl-3-oxo-dodecanoyl-ACPNADP+ oxidoreductase, EC 1.1.1.100
   10-methyl-3-oxo-dodecanoyl-ACP + H+ + NADPH <=> 10-methyl-3-hydroxy-dodecanoyl-ACP + NADP+  (cytosol)

39. 10-methyl-3-hydroxy-dodecanoyl-ACP hydro-lyase, EC 4.2.1.59
   10-methyl-3-hydroxy-dodecanoyl-ACP => 10-methyl-trans-dodec-2-enoyl-ACP + H2O  (cytosol)

40. 10mtddec2eACP[c][e]:nad[c]P+ oxidoreductase (A-specific), EC 1.3.1.10
   10-methyl-trans-dodec-2-enoyl-ACP + H+ + NADPH => 10-methyl-dodecanoyl-ACP + NADP+  (cytosol)

41. 10-methyl-dodecanoyl-ACPmalonyl-[acyl-carrier-protein] C-acyltransferase (decarboxylating), EC 2.3.1.41
   10-methyl-dodecanoyl-ACP + H+ + Malonyl-[acyl-carrier protein] => 12-methyl-3-oxo-tetra-decanoyl-ACP + acyl carrier protein + CO2  (cytosol)

42. 12-methyl-3-oxo-tetra-decanoyl-ACPNADP+ oxidoreductase, EC 1.1.1.100
   12-methyl-3-oxo-tetra-decanoyl-ACP + H+ + NADPH <=> 12-methyl-3-hydroxy-tetra-decanoyl-ACP + NADP+  (cytosol)

43. 12-methyl-3-hydroxy-tetra-decanoyl-ACP hydro-lyase, EC 4.2.1.59
   12-methyl-3-hydroxy-tetra-decanoyl-ACP => 12-methyl-trans-tetra-dec-2-enoyl-ACP + H2O  (cytosol)

44. 12-methyl-trans-tetra-dec-2-enoyl-ACPNAD+ oxidoreductase (A-specific), EC 1.3.1.9
   12-methyl-trans-tetra-dec-2-enoyl-ACP + H+ + NADH => 12-methyl-tetra-decanoyl-ACP + NAD+  (cytosol)

45. 12-methyl-tetra-decanoyl-ACPmalonyl-[acyl-carrier-protein] C-acyltransferase (decarboxylating), EC 2.3.1.41
   12-methyl-tetra-decanoyl-ACP + H+ + Malonyl-[acyl-carrier protein] => 14-methyl-3-oxo-hexa-decanoyl-ACP + acyl carrier protein + CO2  (cytosol)

46. 14-methyl-3-oxo-hexa-decanoyl-ACPNADP+ oxidoreductase, EC 1.1.1.100
   14-methyl-3-oxo-hexa-decanoyl-ACP + H+ + NADPH <=> 14-methyl-3-hydroxy-hexa-decanoyl-ACP + NADP+  (cytosol)

47. 14-methyl-3-hydroxy-hexa-decanoyl-ACP hydro-lyase, EC 4.2.1.59
   14-methyl-3-hydroxy-hexa-decanoyl-ACP => 14-methyl-trans-hexa-dec-2-enoyl-ACP + H2O  (cytosol)

48. 14mtpalm2eACP[c][e]:nad[c]P+ oxidoreductase (A-specific), EC 1.3.1.10
   14-methyl-trans-hexa-dec-2-enoyl-ACP + H+ + NADPH => 14-methyl-hexa-decanoyl-ACP + NADP+  (cytosol)

49. Fatty-Acid- Coenzyme A Ligase (Tetradecanoate), EC 6.2.1.3
   ATP + CoA + tetradecanoate (n-C14:0) => AMP + Diphosphate + Tetradecanoyl-CoA (n-C14:0CoA)  (cytosol)
   Genes: HMPREF9244_RS02485 or HMPREF9244_RS05840 or HMPREF9244_RS05395

50. C160 Fatty Acid Activation, EC 6.2.1.3
   ATP + CoA + Hexadecanoate (n-C16:0) => AMP + Palmitoyl-CoA (n-C16:0CoA) + Diphosphate  (cytosol)
   Genes: HMPREF9244_RS02485 or HMPREF9244_RS05395 or HMPREF9244_RS05840

51. Fatty-Acid- Coenzyme A Ligase (Hexadecenoate)
   ATP + CoA + Hexadecenoate (n-C16:1) <=> AMP + Hexadecenoyl-CoA (n-C16:1CoA) + Diphosphate  (cytosol)
   Genes: HMPREF9244_RS02485 or HMPREF9244_RS05840 or HMPREF9244_RS05395

52. C180 Fatty Acid Activation, EC 6.2.1.3
   ATP + CoA + octadecanoate (n-C18:0) => AMP + Diphosphate + Stearoyl-CoA (n-C18:0CoA)  (cytosol)
   Genes: HMPREF9244_RS02485 or HMPREF9244_RS05840 or HMPREF9244_RS05395

53. C181 Fatty Acid Activation, EC 6.2.1.3
   ATP + CoA + octadecenoate (n-C18:1) => AMP + Octadecenoyl-CoA (n-C18:1CoA) + Diphosphate  (cytosol)
   Genes: HMPREF9244_RS02485 or HMPREF9244_RS05840 or HMPREF9244_RS05395

54. fatty-acid--CoA ligase (ANTEISO15), EC 6.2.1.3
   ATP + CoA + Fatty acid (Anteiso-C15:0) <=> fa4coa,Anteiso-C15:0 CoA Anteisopentadecanoyl-CoA + AMP + Diphosphate  (cytosol)
   Genes: HMPREF9244_RS05840 or HMPREF9244_RS05395 or HMPREF9244_RS02485

55. fatty-acid--CoA ligase (ANTEISO17), EC 6.2.1.3
   ATP + CoA + Fatty acid (Anteiso-C17:0) <=> fa12coa,Anteiso-C17:0 CoA Anteisoheptadecanoyl-CoA + AMP + Diphosphate  (cytosol)
   Genes: HMPREF9244_RS05840 or HMPREF9244_RS05395 or HMPREF9244_RS02485

56. fatty-acid--CoA ligase (ISO14), EC 6.2.1.3
   ATP + CoA + Fatty acid (Iso-C14:0) <=> AMP + fa1coa,Iso-C14:0 CoA Isotetradecanoyl-CoA + Diphosphate  (cytosol)
   Genes: HMPREF9244_RS05840 or HMPREF9244_RS05395 or HMPREF9244_RS02485

57. fatty-acid--CoA ligase (ISO15), EC 6.2.1.3
   ATP + CoA + Fatty acid (Iso-C15:0) <=> AMP + fa3coa,Iso-C15:0 CoA Isopentadecanoyl-CoA + Diphosphate  (cytosol)
   Genes: HMPREF9244_RS05840 or HMPREF9244_RS05395 or HMPREF9244_RS02485

58. fatty-acid--CoA ligase (ISO16), EC 6.2.1.3
   ATP + CoA + Fatty acid (iso-C16:0) <=> AMP + fa6coa,Iso-C16:0 CoA Isohexadecanoyl-CoA + Diphosphate  (cytosol)
   Genes: HMPREF9244_RS02485 or HMPREF9244_RS05395 or HMPREF9244_RS05840

59. fatty-acid--CoA ligase (ISO17), EC 6.2.1.3
   ATP + CoA + Fatty acid (Iso-C17:0) <=> AMP + fa11coa, Iso-C17:0 CoA Isoheptadecanoyl-CoA + Diphosphate  (cytosol)
   Genes: HMPREF9244_RS02485 or HMPREF9244_RS05395 or HMPREF9244_RS05840

Genes: HMPREF9244_RS02485, HMPREF9244_RS05840, HMPREF9244_RS05395